Galactose metabolism in Pedobacter roseus

Class: Carbohydrate metabolism. Proteins placed by automatic annotation (unreviewed entries).

Member: galactokinase (EC 2.7.1.6). Genes: galK (H9L23_07155, A0A7G9QKH9), galK (H9L23_09665, A0A7G9QLT9)
  alpha-D-galactose + ATP = alpha-D-galactose 1-phosphate + ADP + H(+) [RHEA:13553]
Member: UDP-glucose--hexose-1-phosphate uridylyltransferase (EC 2.7.7.12). Genes: H9L23_07150 (A0A7G9QKH8)
  alpha-D-galactose 1-phosphate + UDP-alpha-D-glucose = alpha-D-glucose 1-phosphate + UDP-alpha-D-galactose [RHEA:13989]
Member: UDP-glucose 4-epimerase (EC 5.1.3.2). Genes: galE (H9L23_00015, A0A7G9QGS8)
  UDP-alpha-D-glucose = UDP-alpha-D-galactose [RHEA:22168]
